Ectoine biosynthesis in Bremerella alba

Class: Amine and polyamine biosynthesis. Proteins placed by automatic annotation (unreviewed entries).

Sub-pathway: L-ectoine from L-aspartate 4-semialdehyde
Step 1 of 3: diaminobutyrate--2-oxoglutarate transaminase (EC 2.6.1.76). Genes: ectB (HOV93_47620, A0A7V9A9P5)
  L-2,4-diaminobutanoate + 2-oxoglutarate = L-aspartate 4-semialdehyde + L-glutamate [RHEA:11160]
Step 2 of 3: diaminobutyrate acetyltransferase (EC 2.3.1.178). Genes: ectA (HOV93_47610, A0A7V9A9L1)
  L-2,4-diaminobutanoate + acetyl-CoA = (2S)-4-acetamido-2-aminobutanoate + CoA + H(+) [RHEA:16901]
Step 3 of 3: ectoine synthase (EC 4.2.1.108). Genes: ectC (HOV93_47630, A0A7V8VA76)
  (2S)-4-acetamido-2-aminobutanoate = L-ectoine + H2O [RHEA:17281]
